A KEGG organism pathway
Organism: Streptomyces vietnamensis (Prokaryotes > Bacteria > Actinomycetota > Streptomyces)
Projected from a reference pathway through KEGG orthologs, so not all of it need apply to this organism.

Reactions
* Anthranilate => Anthraniloyl-CoA. ATP + Anthranilate + CoA <=> AMP + Diphosphate + Anthraniloyl-CoA (R00982, EC 6.2.1.32). Catalysed by 2-aminobenzoate-CoA ligase: SVTN_29055.
* Anthraniloyl-CoA => 2-Amino-5-oxocyclohex-1-enecarbonyl-CoA. Anthraniloyl-CoA + Oxygen + 2 NADH + 2 H+ <=> 2-Amino-5-oxocyclohex-1-enecarbonyl-CoA + H2O + 2 NAD+ (R03998, EC 1.14.13.40). Catalysed by anthraniloyl-CoA monooxygenase: SVTN_29015.
* Anthraniloyl-CoA => 2-Amino-5-oxocyclohex-1-enecarbonyl-CoA. Anthraniloyl-CoA + Oxygen + 2 NADPH + 2 H+ <=> 2-Amino-5-oxocyclohex-1-enecarbonyl-CoA + H2O + 2 NADP+ (R03999, EC 1.14.13.40). Catalysed by anthraniloyl-CoA monooxygenase: SVTN_29015.
* Benzoyl phosphate => Benzoate. Benzoyl phosphate + H2O <=> Benzoate + Orthophosphate (R01421, EC 3.6.1.7). Catalysed by acylphosphatase: SVTN_27095.
* Phenol => 4-Hydroxybenzoate. 4-Hydroxybenzoate <=> Phenol + CO2 (R01238, EC 4.1.1.61). Catalysed by flavin prenyltransferase: SVTN_16300.
* Crotonoyl-CoA => (S)-3-Hydroxybutanoyl-CoA. (S)-3-Hydroxybutanoyl-CoA <=> Crotonoyl-CoA + H2O (R03026, EC 4.2.1.17). Catalysed by enoyl-CoA hydratase: SVTN_26345.
* Thiobenzamide => Thiobenzamide S-oxide. Thiobenzamide + Oxygen + NADPH + H+ <=> Thiobenzamide S-oxide + NADP+ + H2O (R07836, EC 1.14.13.-). Catalysed by monooxygenase: SVTN_30140.
* Thiobenzamide S-oxide => Thiobenzamide S,S-dioxide. Thiobenzamide S-oxide + NADPH + H+ + Oxygen <=> Thiobenzamide S,S-dioxide + NADP+ + H2O (R07837, EC 1.14.13.-). Catalysed by monooxygenase: SVTN_30140.
* Benzonitrile => Benzoate. Benzonitrile + 2 H2O <=> Benzoate + Ammonia (R05591, EC 3.5.5.1). Catalysed by nitrilase: SVTN_02610.
* Benzamide => Benzoate. Benzamide + H2O <=> Benzoate + Ammonia (R05590, EC 3.5.1.4). Catalysed by amidase: SVTN_01330, SVTN_02210, SVTN_04210.

Name of this pathway: Aminobenzoate degradation - Streptomyces vietnamensis
KEGG pathway svt00627
Class: Metabolism > Xenobiotics biodegradation and metabolism
